Chromatin organisation > post-translational histone modification > histone acetylation > NuA4 histone acetyltransferase complex > TINTIN module > methylation reader component MRG
Chlamydomonas reinhardtii, MapMan bin assignment (PLAZA 5.0)

Identifier: 12.3.1.1.3.2
Parent bin: Chromatin organisation > post-translational histone modification > histone acetylation > NuA4 histone acetyltransferase complex > TINTIN module

Genes assigned to this bin (1):
- CHLRE_16g692400v5 (uncharacterized protein)
